Organism: Devosia geojensis. Proteins placed by automatic annotation (unreviewed entries).

Sub-pathway: glutathione from L-cysteine and L-glutamate
Step 2 of 2: glutathione synthase (EC 6.3.2.3). Genes: gshB (VE25_01115, A0A0F5FYJ9)
  gamma-L-glutamyl-L-cysteine + glycine + ATP = glutathione + ADP + phosphate + H(+) [RHEA:13557]

Pathway: glutathione biosynthesis (sulfur metabolism) in Devosia geojensis.
